Nucleotide excision repair - Peribacillus butanolivorans
KEGG pathway pbut03420
Organism: Peribacillus butanolivorans (Prokaryotes > Bacteria > Bacilli > Peribacillus)
Derived from the reference map by orthology, which does not show that the pathway is active here.
Class: Genetic Information Processing > Replication and repair

Genes
- mfd (DTO10_12050): transcription-repair coupling factor [K03723; EC 5.6.2.4]
- DTO10_10105: excinuclease ABC subunit UvrA [K03701]
- DTO10_10110: excinuclease ABC subunit UvrB [K03702]
- DTO10_04760: excinuclease ABC subunit UvrC [K03703]
- DTO10_01085: DNA helicase [K03657; EC 5.6.2.4]
- DTO10_06705: helicase [K03657; EC 5.6.2.4]
- pcrA (DTO10_13840): DNA helicase PcrA [K03657; EC 5.6.2.4]
- DTO10_18855: ATP-dependent helicase [K03657; EC 5.6.2.4]
- DTO10_05005: DNA polymerase I [K02335; EC 2.7.7.7]
- DTO10_13845: NAD-dependent DNA ligase LigA [K01972; EC 6.5.1.2]
